phosphatidylglycerol biosynthesis II (non-plastidic)

Organism: Solanum lycopersicum
Source: TomatoCyc table of 20230103 (computationally predicted pathway/genome database)

Steps:
[CDP-diacylglycerol biosynthesis I]
1. glycerone phosphate + NAD(P)H + H+ => sn-glycerol 3-phosphate + NAD(P)+ (EC 1.1.1.94; GLYC3PDEHYDROGBIOSYN-RXN)
   no enzyme is linked to this step in the database
2. an acyl-CoA + sn-glycerol 3-phosphate => a 2-lysophosphatidate + coenzyme A (EC 2.3.1.15; RXN-1381)
   enzyme: acyl-CoA:sn-glycerol-3-phosphate 1-O-acyltransferase, encoded by Solyc02g055533.1, Solyc02g087500.3, Solyc04g005840.1, Solyc04g011600.5, Solyc05g053030.1, Solyc07g056320.4, Solyc08g076470.5, Solyc08g082340.3, Solyc09g014350.3, Solyc10g084900.1
3. an acyl-CoA + a 2-lysophosphatidate => a phosphatidate + coenzyme A (EC 2.3.1.51; RXN-1623)
   enzyme: acyl-CoA:1-acyl-sn-glycerol-3-phosphate 2-O-acyltransferase, encoded by Solyc01g109370.3, Solyc03g063880.3, Solyc04g079880.4, Solyc07g005580.4, Solyc07g032170.3, Solyc07g032180.3, Solyc08g060830.4, Solyc10g079110.2, Solyc11g065890.2
4. CTP + a phosphatidate + H+ => a CDP-diacylglycerol + diphosphate (EC 2.7.7.41; CDPDIGLYSYN-RXN)
   enzyme: CTP:phosphatidate cytidyltransferase, encoded by Solyc01g090940.3, Solyc02g081840.4, Solyc03g005410.4, Solyc07g064960.2, Solyc09g083330.3
5. a CDP-diacylglycerol + sn-glycerol 3-phosphate => CMP + a phosphatidylglycerophosphate + H+ (EC 2.7.8.5; PHOSPHAGLYPSYN-RXN)
   enzyme: phosphatidylglycerophosphate synthase, encoded by Solyc04g009580.3, Solyc04g049550.3
6. a phosphatidylglycerophosphate + H2O => a phosphatidylglycerol + phosphate (EC 3.1.3.27; PGPPHOSPHA-RXN)
   enzyme: phosphatidylglycerophosphatase, encoded by Solyc07g055980.3, Solyc12g011020.2

Genes (28): Solyc02g055533, Solyc02g087500, Solyc04g005840, Solyc04g011600, Solyc05g053030, Solyc07g056320, GPAT, Solyc08g082340, GPAT6, Solyc10g084900, Solyc01g109370, Solyc03g063880, Solyc04g079880, Solyc07g005580, Solyc07g032170, Solyc07g032180, Solyc08g060830, Solyc10g079110, Solyc11g065890, Solyc01g090940, Solyc02g081840, Solyc03g005410, Solyc07g064960, Solyc09g083330, Solyc04g009580, Solyc04g049550, Solyc07g055980, Solyc12g011020

Identifier: PWY4FS-8
Pathway class: Phosphatidylglycerol Biosynthesis
Sub-pathways: CDP-diacylglycerol biosynthesis I
Evidence in the reference record: computational

Summary (from the reference record of this pathway):
The biosynthesis of phosphatidylglycerol occurs at three subcellular locations, chloroplast, mitochondrion and ER. The chloroplastidic pathway (phosphatidylglycerol biosynthesis I (plastidic)) utilizes acyl-ACP as the acyl-donor [PMID 16774646], whereas the non-chloroplastidic pathway (depicted here) uses acyl-CoA as the acyl-donor.
